Nitrotoluene degradation - Nocardia gipuzkoensis
KEGG pathway ngp00633
Organism: Nocardia gipuzkoensis (Prokaryotes > Bacteria > Actinomycetota > Nocardia)
Derived from the reference map by orthology, which does not show that the pathway is active here.
Only part of this genome's gene assignments is listed here.
Class: Metabolism > Xenobiotics biodegradation and metabolism

## Reactions
2,4-Diamino-6-nitrotoluene <=> 2,4-Diamino-6-hydroxylaminotoluene (R08034, EC 1.12.99.6). Catalysed by hydrogenase large subunit: LTT66_24370; hydrogenase small subunit: LTT66_24365.
